Glutathione biosynthesis in Aquicoccus porphyridii

Class: Sulfur metabolism. Proteins placed by automatic annotation (unreviewed entries).

Sub-pathway: glutathione from L-cysteine and L-glutamate
Step 2 of 2: glutathione synthase (EC 6.3.2.3). Genes: gshB (FLO80_19640, A0A5A9YY44)
  gamma-L-glutamyl-L-cysteine + glycine + ATP = glutathione + ADP + phosphate + H(+) [RHEA:13557]
